Fatty acid activation in Micromonospora echinospora DSM 43816
Subsystem of EMBL GEMs Micromonospora echinospora DSM 43816, a genome-scale metabolic model of Micromonospora echinospora DSM 43816. It holds 6 reactions and 8 genes.
The model file names no subsystems; reactions are grouped by the subsystem or pathway that their identifiers have in BiGG, VMH, KEGG or MetaCyc, so a group may be only a fragment of its pathway.

1. Fatty acid  CoA ligase  hexadecanoate, EC 6.2.1.3
   ATP + CoA + Hexadecanoate (n-C16:0) → AMP + Palmitoyl-CoA (n-C16:0CoA) + Diphosphate  (cytosol)
   Genes: WP_088982655.1 or WP_088982926.1 or WP_088983323.1 or WP_088983335.1 or WP_088983638.1 or WP_088983821.1 or WP_088984098.1 or WP_088984978.1

2. Fatty acid  CoA ligase  hexadecenoate
   ATP + CoA + Hexadecenoate (n-C16:1) → AMP + Hexadecenoyl-CoA (n-C16:1CoA) + Diphosphate  (cytosol)
   Genes: WP_088983323.1 or WP_088983335.1 or WP_088983638.1 or WP_088983821.1 or WP_088984978.1

3. Fatty acid  CoA ligase  octadecanoate, EC 6.2.1.3
   ATP + CoA + Octadecanoate (n-C18:0) → AMP + Diphosphate + Stearoyl-CoA (n-C18:0CoA)  (cytosol)
   Genes: WP_088983638.1 or WP_088984978.1

4. Fatty acid  CoA ligase  octadecenoate
   ATP + CoA + Octadecenoate (n-C18:1) → AMP + Octadecenoyl-CoA (n-C18:1CoA) + Diphosphate  (cytosol)
   Genes: WP_088983323.1 or WP_088983335.1 or WP_088983638.1 or WP_088983821.1 or WP_088984978.1

5. Fatty-acid--CoA ligase
   ATP + CoA + Arachidic acid → AMP + Diphosphate + Arachidyl coenzyme A  (cytosol)
   Genes: WP_088983638.1 or WP_088984978.1

6. Fatty-acid--CoA ligase (octanoate), EC 6.2.1.3
   ATP + CoA + Octanoate (n-C8:0) → AMP + Octanoyl-CoA (n-C8:0CoA) + Diphosphate  (cytosol)
   Genes: WP_088982655.1 or WP_088983638.1 or WP_088984978.1